Pyridoxine 5'-phosphate biosynthesis in Vibrio genomosp. F10

Class: Cofactor biosynthesis. Proteins placed by automatic annotation (unreviewed entries).

Sub-pathway: pyridoxine 5'-phosphate from D-erythrose 4-phosphate
Step 1 of 5: erythrose-4-phosphate dehydrogenase (EC 1.2.1.72). Genes: epd (A6E14_16170, A0A1B9QUR8)
  D-erythrose 4-phosphate + NAD(+) + H2O = 4-phospho-D-erythronate + NADH + 2 H(+) [RHEA:12056]
Step 2 of 5: 4-phosphoerythronate dehydrogenase (EC 1.1.1.290). Genes: pdxB (A6E14_05675, A0A1B9R1T9)
  4-phospho-D-erythronate + NAD(+) = (R)-3-hydroxy-2-oxo-4-phosphooxybutanoate + NADH + H(+) [RHEA:18829]
Step 3 of 5: phosphoserine transaminase (EC 2.6.1.52). Genes: serC (A6E14_13235, A0A1B9QWU8)
  4-(phosphooxy)-L-threonine + 2-oxoglutarate = (R)-3-hydroxy-2-oxo-4-phosphooxybutanoate + L-glutamate [RHEA:16573]
  O-phospho-L-serine + 2-oxoglutarate = 3-phosphooxypyruvate + L-glutamate [RHEA:14329]
Step 4 of 5: 4-hydroxythreonine-4-phosphate dehydrogenase (EC 1.1.1.262). Genes: pdxA (A6E14_03790, A0A1B9R3H5)
  4-(phosphooxy)-L-threonine + NAD(+) = 3-amino-2-oxopropyl phosphate + CO2 + NADH [RHEA:32275]
Step 5 of 5: pyridoxine 5'-phosphate synthase (EC 2.6.99.2). Genes: pdxJ (A6E14_05520, A0A1B9R219)
  3-amino-2-oxopropyl phosphate + 1-deoxy-D-xylulose 5-phosphate = pyridoxine 5'-phosphate + phosphate + 2 H2O + H(+) [RHEA:15265]
